A KEGG organism pathway
Organism: Tepidiforma bonchosmolovskayae (Prokaryotes > Bacteria > Chloroflexota > Tepidiforma)
The steps and any description are KEGG's general ones. This genome's genes are matched to them by orthology.

Reactions
UDP-glucose <=> UDP-glucuronate. UDP-glucose + H2O + 2 NAD+ <=> UDP-glucuronate + 2 NADH + 2 H+ (R00286, EC 1.1.1.22). Catalysed by UDPglucose 6-dehydrogenase: Tbon_10040.
D-Glucose 1-phosphate => UDP-glucose. UTP + D-Glucose 1-phosphate <=> Diphosphate + UDP-glucose (R00289, EC 2.7.7.9). Catalysed by UTP--glucose-1-phosphate uridylyltransferase: Tbon_10600.
D-Ribulose 5-phosphate <=> D-Xylulose 5-phosphate (R01529, EC 5.1.3.1). Catalysed by ribulose-phosphate 3-epimerase: rpe (Tbon_09925).
D-Ribulose 1-phosphate <=> Glycerone phosphate + Glycolaldehyde (R12696, EC 4.1.2.17). Catalysed by L-fuculose-phosphate aldolase: Tbon_04580.

Name of this pathway: Pentose and glucuronate interconversions - Tepidiforma bonchosmolovskayae
KEGG pathway tbh00040
Class: Metabolism > Carbohydrate metabolism
